Carbohydrate-active enzymes of one genome, by CAZy family (locus or protein name [GenBank protein]).
Glycoside Hydrolases (GH) in 6 proteins; GlycosylTransferases (GT) in 18 proteins; Carbohydrate Esterases (CE) in 1 proteins; Carbohydrate-Binding Modules (CBM) in 3 proteins

GH3
  IBX75_00695 (NagZ) [QOG36890.1]
GH23
  IBX75_05180 [QOG36809.1]
  IBX75_11020 [QOG35976.1]
GH23+CBM50+CBM50
  IBX75_03130 [QOG36511.1]
GH103
  IBX75_03215 (MltB) [QOG36526.1]
GHnc
  IBX75_08770 [QOG35628.1]
GT2
  IBX75_06870 [QOG35323.1]
  IBX75_11120 [QOG35993.1]
  IBX75_01055 (PglE) [QOG36896.1]
GT4
  IBX75_06875 [QOG35324.1]
  IBX75_08960 [QOG35659.1]
  IBX75_00450 [QOG36076.1]
  IBX75_10700 [QOG37057.1]
GT9
  IBX75_09925 (WaaC) [QOG35806.1]
GT19
  IBX75_09075 (LpxB) [QOG37026.1]
GT25
  IBX75_11125 [QOG35994.1]
  IBX75_11110 [QOG35992.1]
GT28
  IBX75_07770 (MurG) [QOG35467.1]
GT30
  IBX75_09830 (WaaA) [QOG35788.1]
GT51
  IBX75_00515 [QOG36088.1]
  IBX75_08125 (MtgA) [QOG35523.1]
GT52
  IBX75_05400 (LsT) [QOG36841.1]
GT104
  IBX75_04740 (EarP) [QOG36757.1]
GT119
  IBX75_07775 (FtsW) [QOG37009.1]
CE11
  IBX75_10625 [QOG35914.1]
CBM50
  IBX75_09595 [QOG35755.1]
  IBX75_05270 [QOG36822.1]

Name of this entry: Neisseria gonorrhoeae SW0002.